Wybutosine-tRNA(Phe) biosynthesis in Rasamsonia emersonii CBS 393.64

Class: tRNA modification. Proteins placed by automatic annotation (unreviewed entries).

Member: tRNA 4-demethylwyosine synthase (AdoMet-dependent) (EC 4.1.3.44). Genes: T310_3079 (A0A0F4YZ64)
  N(1)-methylguanosine(37) in tRNA(Phe) + pyruvate + S-adenosyl-L-methionine = 4-demethylwyosine(37) in tRNA(Phe) + 5'-deoxyadenosine + L-methionine + CO2 + H2O [RHEA:36347]
Member: tRNA(Phe) (4-demethylwyosine(37)-C(7)) aminocarboxypropyltransferase (EC 2.5.1.114). Genes: T310_4511 (A0A0F4YUE2)
  4-demethylwyosine(37) in tRNA(Phe) + S-adenosyl-L-methionine = 4-demethyl-7-[(3S)-3-amino-3-carboxypropyl]wyosine(37) in tRNA(Phe) + S-methyl-5'-thioadenosine + H(+) [RHEA:36355]
Member: tRNA(Phe) [7-(3-amino-3-carboxypropyl)wyosine(37)-O]-methyltransferase (EC 2.1.1.290); tRNA(Phe) {7-[3-amino-3-(methoxycarbonyl)propyl]wyosine(37)-N}-methoxycarbonyltransferase (EC 2.3.1.231). Genes: T310_3721 (A0A0F4YVY5)
  7-[(3S)-3-amino-3-carboxypropyl]wyosine(37) in tRNA(Phe) + S-adenosyl-L-methionine = 7-[(3S)-(3-amino-3-methoxycarbonyl)propyl]wyosine(37) in tRNA(Phe) + S-adenosyl-L-homocysteine [RHEA:36903]
  7-[(3S)-(3-amino-3-methoxycarbonyl)propyl]wyosine(37) in tRNA(Phe) + S-adenosyl-L-methionine + CO2 = wybutosine(37) in tRNA(Phe) + S-adenosyl-L-homocysteine + 2 H(+) [RHEA:37119]
